L-phenylalanine degradation in Reichenbachiella agariperforans

Class: Amino-acid degradation. Proteins placed by automatic annotation (unreviewed entries).

Sub-pathway: acetoacetate and fumarate from L-phenylalanine
Step 1 of 6: phenylalanine 4-monooxygenase (EC 1.14.16.1). Genes: SAMN04488028_102256 (A0A1M6NGX9)
  (6R)-L-erythro-5,6,7,8-tetrahydrobiopterin + L-phenylalanine + O2 = (4aS,6R)-4a-hydroxy-L-erythro-5,6,7,8-tetrahydrobiopterin + L-tyrosine [RHEA:20273]

Not placed at a step:
Other members. Genes: SAMN04488028_10920 (A0A1M6VEX9)
